A6KUK6
Organism: Rattus norvegicus (translated from human by orthology)
Evidence: text mining, prediction, high-throughput screens or automatic expansion of pathway diagrams; not curated as such by hand
Identifier: A6KUK6

Text-mined or predicted regulation:
1. Egf acts on A6KUK6 [BEL-Large-Corpus; PMID 17081983]
2. Transcription factors without a cited paper, each regulates transcription of A6KUK6: A0A8I5ZMQ8, Ets1, Fos, Gata3, Mitf [PAZAR, DoRothEA confidence D]